A KEGG organism pathway
Organism: Flammeovirga kamogawensis (Prokaryotes > Bacteria > Bacteroidota > Flammeovirga)
Genes are placed on KEGG's reference pathway by orthology. The organism may not use every step.

## Reactions
- 1-Acyl-sn-glycerol 3-phosphate => Phosphatidate. Phosphatidate + CoA <=> 1-Acyl-sn-glycerol 3-phosphate + Acyl-CoA (R02241, EC 2.3.1.51). Catalysed by 1-acyl-sn-glycerol-3-phosphate acyltransferase: KM029_11265.
- Glycerol => sn-Glycerol 3-phosphate. ATP + Glycerol <=> ADP + sn-Glycerol 3-phosphate (R00847, EC 2.7.1.30). Catalysed by glycerol kinase: glpK (KM029_10350).
- D-Glyceraldehyde <=> D-Glycerate. D-Glyceraldehyde + NAD+ + H2O <=> D-Glycerate + NADH + H+ (R01752, EC 1.2.1.3). Catalysed by aldehyde dehydrogenase (NAD+): KM029_12610.
- D-Glycerate => 2-Phospho-D-glycerate. D-Glycerate + ATP <=> 2-Phospho-D-glycerate + ADP (R08572, EC 2.7.1.165). Catalysed by glycerate 2-kinase: KM029_03785.
- Glycerol <=> D-Glyceraldehyde. Glycerol + NADP+ <=> D-Glyceraldehyde + NADPH + H+ (R01041, EC 1.1.1.2). Catalysed by alcohol dehydrogenase (NADP+): KM029_07435.

Name of this pathway: Glycerolipid metabolism - Flammeovirga kamogawensis
KEGG pathway fka00561
Class: Metabolism > Lipid metabolism
